MapMan bin: Protein biosynthesis > organelle machinery > plastidial ribosome > large ribosomal subunit proteome > component psRPL17
Species: Oryza brachyantha
Database: MapMan bin assignment (PLAZA 5.0)
Identifier: 17.7.2.1.15
Parent bin: Protein biosynthesis > organelle machinery > plastidial ribosome > large ribosomal subunit proteome

Genes assigned to this bin (1):
- LOC102705418 (50S ribosomal protein L17, chloroplastic)
